D-alanine biosynthesis in Staphylococcus pragensis

Class: Amino-acid biosynthesis. Proteins placed by automatic annotation (unreviewed entries).

Sub-pathway: D-alanine from L-alanine
Step 1 of 1: alanine racemase (EC 5.1.1.1). Genes: alr (E2558_10525, A0A4Z1BEU6)
  L-alanine = D-alanine [RHEA:20249]
